# beta-Lactam resistance - Pseudaeromonas aegiceratis
KEGG pathway pagi01501
Organism: Pseudaeromonas aegiceratis (Prokaryotes > Bacteria > other Gammaproteobacteria > Pseudaeromonas)
The steps and any description are KEGG's general ones. This genome's genes are matched to them by orthology.
Class: Human Diseases > Drug resistance: antimicrobial

[Interactions and regulation (reference wiring, genes placed by orthology)]
- ABHF91_08350 [ompF] activates beta-Lactam antibiotics.
- beta-Lactam antibiotics indirectly activates ABHF91_13400 [ampG].
- ABHF91_14985 [ampC] inhibits beta-Lactam antibiotics.

[Genes]
- ABHF91_08350: porin [K09476]
- ABHF91_13400: AmpG family muropeptide MFS transporter [K08218]
- ABHF91_14985: serine hydrolase domain-containing protein [K01467; EC 3.5.2.6]
